Organism: Trifolium pratense
Source: MapMan bin assignment (PLAZA 5.0)

Genes assigned to this bin (2):
- TPR.G14272
- TPR.G8991

MapMan bin: Protein modification > glycosylation > O-linked glycosylation > hydroxyproline O-linked glycosylation > arabinosyltransferase (XEG113)
Identifier: 18.1.2.1.3
Parent bin: Protein modification > glycosylation > O-linked glycosylation > hydroxyproline O-linked glycosylation
